Sterol Biosynthesis in Lactobacillus mellifer Bin4
Subsystem of EMBL GEMs Lactobacillus mellifer Bin4, a genome-scale metabolic model of Lactobacillus mellifer Bin4. It holds 6 reactions and 3 genes.
The model file names no subsystems; reactions are grouped by the subsystem or pathway that their identifiers have in BiGG, VMH, KEGG or MetaCyc, so a group may be only a fragment of its pathway.

reaction | equation | compartment | EC | gene rule | PMID
MEVK1: Mevalonate kinase  atp | ATP + R Mevalonate → ADP + H+ + R 5 Phosphomevalonate | cytosol | 2.7.1.36 | WP_052725198.1 | -
PMEVK: Phosphomevalonate kinase | ATP + R 5 Phosphomevalonate → ADP + R 5 Diphosphomevalonate | cytosol | 2.7.4.2 | WP_046317239.1 | -
DPMVD: Diphosphomevalonate decarboxylase | ATP + R 5 Diphosphomevalonate → ADP + CO2 + Isopentenyl diphosphate + Phosphate | cytosol | 4.1.1.33 | WP_046316405.1 | -
MEVK2: Mevalonate kinase  ctp | CTP + R Mevalonate → CDP + H+ + R 5 Phosphomevalonate | cytosol | 2.7.1.36 | WP_052725198.1 | -
MEVK3: Mevalonate kinase  gtp | GTP + R Mevalonate → GDP + H+ + R 5 Phosphomevalonate | cytosol | 2.7.1.36 | WP_052725198.1 | -
MEVK4: Mevalonate kinase  utp | UTP + R Mevalonate → H+ + UDP + R 5 Phosphomevalonate | cytosol | 2.7.1.36 | WP_052725198.1 | -